# Pyruvate metabolism - Schlesneria sphaerica
KEGG pathway sspe00620
Organism: Schlesneria sphaerica (Prokaryotes > Bacteria > Planctomycetota > Schlesneria)
The steps and any description are KEGG's general ones. This genome's genes are matched to them by orthology.
Only part of this genome's gene assignments is listed here.
Class: Metabolism > Carbohydrate metabolism

[C4-dicarboxylic acid cycle, NADP - malic enzyme type (module M00172, partly present)]
Step 1: Phosphoenolpyruvate => Oxaloacetate. Orthophosphate + Oxaloacetate <=> H2O + Phosphoenolpyruvate + CO2 (R00345, EC 4.1.1.31). Catalysed by phosphoenolpyruvate carboxylase: ppc (ACGY09_10340).
Step 2: Oxaloacetate <=> (S)-Malate. Reaction R00343.
Step 3: (S)-Malate <=> Pyruvate + CO2. Reaction R00216.
Step 4: Pyruvate <=> Phosphoenolpyruvate. ATP + Pyruvate + Orthophosphate <=> AMP + Phosphoenolpyruvate + Diphosphate (R00206, EC 2.7.9.1). Catalysed by pyruvate, orthophosphate dikinase: ppdK (ACGY09_21245).

[Further reactions]
- Pyruvate + Thiamin diphosphate => 2-(alpha-Hydroxyethyl)thiamine diphosphate. Pyruvate + Thiamin diphosphate <=> 2-(alpha-Hydroxyethyl)thiamine diphosphate + CO2 (R00014, EC 1.2.4.1). Catalysed by pyruvate dehydrogenase E1 component: aceE (ACGY09_04150).
- 2-(alpha-Hydroxyethyl)thiamine diphosphate + Enzyme N6-(lipoyl)lysine <=> [Dihydrolipoyllysine-residue acetyltransferase] S-acetyldihydrolipoyllysine + Thiamin diphosphate (R03270, EC 1.2.4.1). Catalysed by pyruvate dehydrogenase E1 component: aceE.
- Enzyme N6-(dihydrolipoyl)lysine <=> Enzyme N6-(lipoyl)lysine. Enzyme N6-(dihydrolipoyl)lysine + NAD+ <=> Enzyme N6-(lipoyl)lysine + NADH + H+ (R07618, EC 1.8.1.4). Catalysed by dihydrolipoyl dehydrogenase: lpdA (ACGY09_07015), lpdA (ACGY09_20035).
- Acetyl-CoA <=> Acetyl phosphate. Acetyl-CoA + Orthophosphate <=> CoA + Acetyl phosphate (R00230, EC 2.3.1.8). Catalysed by phosphate acetyltransferase: pta (ACGY09_10590); putative phosphotransacetylase: pduL (ACGY09_16880).
- Phosphoenolpyruvate => Pyruvate. ATP + Pyruvate <=> ADP + Phosphoenolpyruvate (R00200, EC 2.7.1.40). Catalysed by pyruvate kinase: pyk (ACGY09_05975).
- Acetate <=> Acetyl adenylate. ATP + Acetate <=> Diphosphate + Acetyl adenylate (R00316, EC 6.2.1.1). Catalysed by acetyl-CoA synthetase: acs (ACGY09_23035).
- Acetyl adenylate <=> Acetyl-CoA. Acetyl adenylate + CoA <=> AMP + Acetyl-CoA (R00236, EC 6.2.1.1). Catalysed by acetyl-CoA synthetase: acs.
- Acetyl-CoA => Malonyl-CoA. ATP + Acetyl-CoA + HCO3- <=> ADP + Orthophosphate + Malonyl-CoA (R00742, EC 6.4.1.2). Catalysed by acetyl-CoA carboxylase, biotin carboxylase subunit: accC (ACGY09_13155); acetyl-CoA carboxylase carboxyl transferase subunit beta: accD (ACGY09_01080); acetyl-CoA carboxylase biotin carboxyl carrier protein: accB (ACGY09_13150).
- Oxaloacetate <=> Phosphoenolpyruvate. ATP + Oxaloacetate <=> ADP + Phosphoenolpyruvate + CO2 (R00341, EC 4.1.1.49). Catalysed by phosphoenolpyruvate carboxykinase (ATP): pckA (ACGY09_07330).
- Phosphoenolpyruvate => Pyruvate. Nucleoside triphosphate + Pyruvate <=> NDP + Phosphoenolpyruvate (R02320, EC 2.7.1.40). Catalysed by pyruvate kinase: pyk.
- Acetaldehyde <=> Acetate. Acetaldehyde + NAD+ + H2O <=> Acetate + NADH + H+ (R00710, EC 1.2.1.3). Catalysed by aldehyde dehydrogenase (NAD+): ACGY09_07395, ACGY09_16590, ACGY09_20780.
- Ethanol <=> Acetaldehyde. Ethanol + NAD+ <=> Acetaldehyde + NADH + H+ (R00754, EC 1.1.1.1). Catalysed by alcohol dehydrogenase, propanol-preferring: adhP (ACGY09_19325).

[Modules complete in this genome]
- Phosphate acetyltransferase-acetate kinase pathway, acetyl-CoA => acetate (M00579)
